Protein modification > cysteine disulfide formation > endoplasmic reticulum > protein disulfide isomerase (PDI-L)
Eucalyptus grandis, MapMan bin assignment (PLAZA 5.0)

Identifier: 18.12.1.4
Parent bin: Protein modification > cysteine disulfide formation > endoplasmic reticulum

Genes assigned to this bin (3):
- LOC104432871 (protein disulfide isomerase-like 1-4)
- LOC104449878 (protein disulfide isomerase-like 1-6)
- LOC104450929 (protein disulfide-isomerase)
